Aromatic Compounds Degradation, B Ketoadipate pathway in Sinorhizobium medicae WSM419
Subsystem of EMBL GEMs Sinorhizobium medicae WSM419, a genome-scale metabolic model of Sinorhizobium medicae WSM419. It holds 7 reactions and 10 genes.
The model file names no subsystems; reactions are grouped by the subsystem or pathway that their identifiers have in BiGG, VMH, KEGG or MetaCyc, so a group may be only a fragment of its pathway.

- 4-Hydroxybenzoate + H+ + NADPH + O2 -> H2O + NADP+ + 3,4-Dihydroxybenzoate in the cytosol. 4 hydroxybenzoate NADPHoxygen oxidoreductase  3 hydroxylating (EC 1.14.13.33), encoded by YP_001312940.1.
- O2 + 3,4-Dihydroxybenzoate -> 2 H+ + Cis,cis-Butadiene-1,2,4-tricarboxylate in the cytosol. Protocatechuate 3 4 dioxygenase (EC 1.13.11.3), encoded by YP_001312946.1 and YP_001312947.1.
- H+ + Cis,cis-Butadiene-1,2,4-tricarboxylate -> 4-Carboxymuconolactone in the cytosol. MUCCY kt (EC 5.5.1.2), encoded by YP_001312948.1.
- H+ + 4-Carboxymuconolactone -> CO2 + 5-Oxo-4,5-dihydrofuran-2-acetate in the cytosol. 4CMLCL kt (EC 4.1.1.44), encoded by YP_001312945.1.
- H2O + 5-Oxo-4,5-dihydrofuran-2-acetate -> H+ + 3-Oxoadipate in the cytosol. 3-oxoadipate enol-lactone hydrolase (EC 3.1.1.24), encoded by YP_001312944.1 or YP_001327460.1.
- Succinyl-CoA + 3-Oxoadipate -> 3-Oxoadipyl-CoA + Succinate in the cytosol. 3-oxoadipate CoA-transferase (EC 2.8.3.6), encoded by YP_001313803.1 and YP_001313804.1.
- 3-Dehydroshikimate -> H2O + 3,4-Dihydroxybenzoate in the cytosol. Dehydroshikimate dehydratase (EC 4.2.1.118), encoded by YP_001312942.1.

Genes: YP_001313803.1, YP_001313804.1, YP_001312945.1, YP_001312940.1, YP_001312942.1, YP_001312948.1, YP_001312944.1, YP_001327460.1, YP_001312946.1, YP_001312947.1